Pathway: Phosphotransferase system (PTS) - Candidatus Electrothrix scaldis
KEGG pathway esd02060
Organism: Candidatus Electrothrix scaldis (Prokaryotes > Bacteria > Thermodesulfobacteriota > Electrothrix)
Derived from the reference map by orthology, which does not show that the pathway is active here.
Class: Environmental Information Processing > Membrane transport

## Interactions and regulation (reference wiring, genes placed by orthology)
* ptsP activates SD837_08805 [ptsH] by phosphorylation.
* Nitrogen is linked to SD837_01695 [ptsN] (relation type not given).

## Genes
* ptsP (SD837_08810): (GenBank) phosphoenolpyruvate--protein phosphotransferase [K08483; EC 2.7.3.9]
* SD837_08805: HPr family phosphocarrier protein [K02784]
* SD837_01695: PTS sugar transporter subunit IIA [K02806; EC 2.7.1.-]
